A KEGG organism pathway
Organism: Faecalibaculum rodentium (Prokaryotes > Bacteria > other Bacillota > Faecalibaculum)
Genes are placed on KEGG's reference pathway by orthology. The organism may not use every step.

[Genes]
* AALO17_07770: ATP synthase F1, alpha subunit [K02111; EC 7.1.2.2, 7.2.2.1]
* AALO17_07790: ATP synthase subunit beta [K02112; EC 7.1.2.2, 7.2.2.1]
* AALO17_07780: ATP synthase F1 subunit gamma [K02115]
* AALO17_07760: hypothetical protein [K02113]
* AALO17_07800: ATP synthase F1, epsilon subunit [K02114]
* AALO17_07730: ATP synthase F0, A subunit [K02108]
* AALO17_07750: ATP synthase F0, B subunit [K02109]
* AALO17_07740: ATP synthase subunit C [K02110]
* AALO17_24370: hypothetical protein [K01507; EC 3.6.1.1]
* AALO17_17450: hypothetical protein [K15986; EC 3.6.1.1]
* AALO17_19490: hypothetical protein [K15986; EC 3.6.1.1]
* AALO17_16060: polyphosphate kinase [K00937; EC 2.7.4.1]

The pathway described above: Oxidative phosphorylation - Faecalibaculum rodentium
KEGG pathway fro00190
Class: Metabolism > Energy metabolism

[Modules complete in this genome]
* F-type ATPase, prokaryotes and chloroplasts (M00157)
